Organism: Cucumis sativus
Source: MapMan bin assignment (MapMan store resource 536)

Genes assigned to this bin (1):
- csav3_3g014130

MapMan bin: Coenzyme metabolism > chlorophyll metabolism > chlorophyll biosynthesis > divinyl chlorophyllide-a 8-vinyl-reductase (DVR)
Identifier: 7.13.1.7
Parent bin: Coenzyme metabolism > chlorophyll metabolism > chlorophyll biosynthesis
